Trehalose biosynthesis in Acerihabitans arboris

Class: Glycan biosynthesis. Proteins placed by automatic annotation (unreviewed entries).

Member: alpha,alpha-trehalose-phosphate synthase (UDP-forming) (EC 2.4.1.15). Genes: otsA (GRH90_07725, A0A845SGX5)
  D-glucose 6-phosphate + UDP-alpha-D-glucose = alpha,alpha-trehalose 6-phosphate + UDP + H(+) [RHEA:18889]
Member: trehalose-phosphatase (EC 3.1.3.12). Genes: otsB (GRH90_07730, A0A845SCN7)
  alpha,alpha-trehalose 6-phosphate + H2O = alpha,alpha-trehalose + phosphate [RHEA:23420]
Other members. Genes: treZ (GRH90_02470, A0A845SFZ4)
